A KEGG organism pathway
Organism: Devosia rhodophyticola (Prokaryotes > Bacteria > Alphaproteobacteria > Devosia)
Projected from a reference pathway through KEGG orthologs, so not all of it need apply to this organism.

[Reaction sequence 1]
Step 1: L-Glutamate => gamma-L-Glutamyl-L-cysteine. ATP + L-Glutamate + L-Cysteine <=> ADP + Orthophosphate + gamma-L-Glutamyl-L-cysteine (R00894, EC 6.3.2.2). Catalysed by glutamate---cysteine ligase: PSQ90_03635.
Step 2: gamma-L-Glutamyl-L-cysteine => Glutathione. ATP + gamma-L-Glutamyl-L-cysteine + Glycine <=> ADP + Orthophosphate + Glutathione (R00497, EC 6.3.2.3). Catalysed by glutathione synthase: gshB (PSQ90_07950).

[Further reactions]
  5-Oxoproline => L-Glutamate. ATP + 5-Oxoproline + 2 H2O <=> ADP + Orthophosphate + L-Glutamate (R00251, EC 3.5.2.9). Catalysed by 5-oxoprolinase (ATP-hydrolysing) subunit A: PSQ90_16590.
  NADPH + Glutathione disulfide => NADP+ + Glutathione. 2 Glutathione + NADP+ <=> Glutathione disulfide + NADPH + H+ (R00115, EC 1.8.1.7). Catalysed by glutathione reductase (NADPH): gorA (PSQ90_02485).
  Cys-Gly => Glycine + L-Cysteine. Cys-Gly + H2O <=> L-Cysteine + Glycine (R00899, EC 3.4.11.1, 3.4.11.2). Catalysed by leucyl aminopeptidase: PSQ90_04760, PSQ90_15245; aminopeptidase N: pepN (PSQ90_02595).
  RX + Glutathione => R-S-Glutathione. RX + Glutathione <=> Halide + R-S-Glutathione (R03522, EC 2.5.1.18). Catalysed by glutathione S-transferase: PSQ90_07525, PSQ90_15765, PSQ90_16220.
  R-S-Cysteinylglycine => S-Substituted L-cysteine + Glycine. R-S-Cysteinylglycine + H2O <=> S-Substituted L-cysteine + Glycine (R04951, EC 3.4.11.1, 3.4.11.2). Catalysed by leucyl aminopeptidase: PSQ90_04760, PSQ90_15245; aminopeptidase N: pepN.
  Glutathione <=> Cys-Gly + 5-Oxoproline (R11861, EC 4.3.2.7). Catalysed by glutathione-specific gamma-glutamylcyclotransferase: PSQ90_09765, PSQ90_09805.
  Glutathione => Glutathione disulfide. 2 Glutathione + ROOH <=> Glutathione disulfide + H2O + ROH (R12578, EC 1.11.1.27). Catalysed by glutaredoxin/glutathione-dependent peroxiredoxin: PSQ90_03540.
  NADP+ => NADPH. Isocitrate + NADP+ <=> 2-Oxoglutarate + CO2 + NADPH + H+ (R00267, EC 1.1.1.42). Catalysed by isocitrate dehydrogenase: PSQ90_14330.
  NADP+ => NADPH. 6-Phospho-D-gluconate + NADP+ <=> D-Ribulose 5-phosphate + CO2 + NADPH + H+ (R01528, EC 1.1.1.44). Catalysed by 6-phosphogluconate dehydrogenase: gnd (PSQ90_12405), gndA (PSQ90_14565).
  NADP+ => NADPH. beta-D-Glucose 6-phosphate + NADP+ <=> D-Glucono-1,5-lactone 6-phosphate + NADPH + H+ (R02736, EC 1.1.1.363, 1.1.1.49). Catalysed by glucose-6-phosphate 1-dehydrogenase: zwf (PSQ90_03720).
  L-Ornithine => Putrescine. L-Ornithine <=> Putrescine + CO2 (R00670, EC 4.1.1.17). Catalysed by ornithine decarboxylase: PSQ90_00315.

Name of this pathway: Glutathione metabolism - Devosia rhodophyticola
KEGG pathway drp00480
Class: Metabolism > Metabolism of other amino acids

[Modules complete in this genome]
  Glutathione biosynthesis, glutamate => glutathione (M00118)
